Organism: Cognatundibacterium oligocarboniphilum. Proteins placed by automatic annotation (unreviewed entries).

Sub-pathway: D-alanine from L-alanine
Step 1 of 1: alanine racemase (EC 5.1.1.1). Genes: alr (HV832_07075, A0A850QDD6)
  L-alanine = D-alanine [RHEA:20249]

Pathway: D-alanine biosynthesis (amino-acid biosynthesis) in Cognatundibacterium oligocarboniphilum.
